A KEGG organism pathway
Organism: Acetobacter senegalensis (Prokaryotes > Bacteria > Alphaproteobacteria > Acetobacter)
Genes are placed on KEGG's reference pathway by orthology. The organism may not use every step.

## Reaction sequence 1
1) D-Fructose 6-phosphate <=> D-Mannose 6-phosphate. D-Mannose 6-phosphate <=> D-Fructose 6-phosphate (R00772, EC 5.3.1.8). Catalysed by mannose-1-phosphate guanylyltransferase / mannose-6-phosphate isomerase: manC (ASN_3034).
2) D-Mannose 6-phosphate <=> D-Mannose 1-phosphate (R01818, EC 5.4.2.8). Catalysed by phosphomannomutase: manB (ASN_2528), algC (ASN_3742).
3) D-Mannose 1-phosphate => GDP-mannose. GTP + D-Mannose 1-phosphate <=> Diphosphate + GDP-mannose (R00885, EC 2.7.7.13). Catalysed by mannose-1-phosphate guanylyltransferase / mannose-6-phosphate isomerase: manC.

## Further reactions
* D-Fructose => D-Fructose 6-phosphate. ATP + D-Fructose <=> ADP + D-Fructose 6-phosphate (R00760, EC 2.7.1.4). Catalysed by fructokinase: ASN_3371.
* D-Fructose 1,6-bisphosphate => D-Fructose 6-phosphate. D-Fructose 1,6-bisphosphate + H2O <=> D-Fructose 6-phosphate + Orthophosphate (R00762, EC 3.1.3.11). Catalysed by fructose-1,6-bisphosphatase II / sedoheptulose-1,7-bisphosphatase: glpX (ASN_1024).
* D-Fructose 1,6-bisphosphate <=> D-Glyceraldehyde 3-phosphate. D-Fructose 1,6-bisphosphate <=> Glycerone phosphate + D-Glyceraldehyde 3-phosphate (R01068, EC 4.1.2.13). Catalysed by fructose-bisphosphate aldolase, class I: fbaB (ASN_2279).
* D-Glyceraldehyde 3-phosphate <=> Glycerone phosphate (R01015, EC 5.3.1.1). Catalysed by triosephosphate isomerase (TIM): tpiA (ASN_3624).
* D-Fructose 1-phosphate <=> Glycerone phosphate + D-Glyceraldehyde (R02568, EC 4.1.2.13). Catalysed by fructose-bisphosphate aldolase, class I: fbaB.
* L-Fucose => L-Fucono-1,5-lactone. L-Fucose + NAD+ <=> L-Fucono-1,5-lactone + NADH + H+ (R08926, EC 1.1.1.122). Catalysed by D-threo-aldose 1-dehydrogenase: fdh (ASN_866), ASN_3382.
* Mannitol <=> D-Fructose. Mannitol + NAD+ <=> D-Fructose + NADH + H+ (R00868, EC 1.1.1.67). Catalysed by mannitol 2-dehydrogenase: mtlK (ASN_1599), mtlK (ASN_119).

Name of this pathway: Fructose and mannose metabolism - Acetobacter senegalensis
KEGG pathway asz00051
Class: Metabolism > Carbohydrate metabolism

## Modules complete in this genome
* GDP-Man biosynthesis, Fru-6P => GDP-Man (M01000)
